Disease: Encopresis
Species: Mus musculus
Database: Rat Genome Database disease ontology annotations
Description: Incontinence of feces not due to organic defect or illness.
Identifier: DOID:9007845
Parent terms: is a Elimination Disorders; is a Digestive Signs and Symptoms
Evidence codes: ISO sequence orthology

Genes annotated directly (8):
- Phf8 (PHD finger protein 8): ISO from ClinVar
- Ago1 (argonaute RISC catalytic subunit 1): ISO from ClinVar PMID:25741868
- Kmt2d (lysine (K)-specific methyltransferase 2D): ISO from ClinVar PMID:22126750
- Trio (triple functional domain (PTPRF interacting)): ISO from ClinVar
- Ep300 (E1A binding protein p300): ISO from ClinVar PMID:25741868
- Kat6b (K(lysine) acetyltransferase 6B): ISO from ClinVar PMID:22077973
- Mast3 (microtubule associated serine/threonine kinase 3): ISO from ClinVar PMID:25741868
- Slc20a2 (solute carrier family 20, member 2): ISO from ClinVar PMID:25741868
